One subsystem of AGORA2 Rikenella microfusus DSM 15922, a genome-scale metabolic model of Rikenella microfusus DSM 15922, version 2.01: 13 reactions and 1 gene.

reaction | equation | compartment | EC | gene rule | PMID
Chorismate pyruvate lyase | chorismate => 4-hydroxybenzoate + Pyruvate | cytosol | 4.1.3.40 | - | -
Hydroxybenzoate octaprenyltransferase | 4-hydroxybenzoate + all-trans-Octaprenyl diphosphate => 3-Octaprenyl-4-hydroxybenzoate + Diphosphate | cytosol | 2.5.1.39 | - | -
Octaprenyl-hydroxybenzoate decarboxylase | 3-Octaprenyl-4-hydroxybenzoate + H+ => 2-Octaprenylphenol + CO2 | cytosol | 4.1.1.- | RIKMI_RS0107855 | -
2-Octaprenylphenol hydroxylase (anaerobic) | 2-Octaprenylphenol + 2 ATP + 3 H2O + NAD+ => 2-Octaprenyl-6-hydroxyphenol + 2 ADP + 3 H+ + NADH + 2 phosphate | cytosol | - | - | -
2-octaprenyl-6-hydroxyphenol methylase | 2-Octaprenyl-6-hydroxyphenol + S-Adenosyl-L-methionine => 2-Octaprenyl-6-methoxyphenol + S-Adenosyl-L-homocysteine + H+ | cytosol | 2.1.1.222, 2.1.1.64 | - | -
2-octaprenyl-6-methoxyphenol hydroxylase (anaerobic) | 2-Octaprenyl-6-methoxyphenol + 2 ATP + 3 H2O + NAD+ => 2-Octaprenyl-6-methoxy-1,4-benzoquinol + 2 ADP + 3 H+ + NADH + 2 phosphate | cytosol | 1.14.13.- | - | -
2-Octaprenyl-6-methoxy-benzoquinol methylase | 2-Octaprenyl-6-methoxy-1,4-benzoquinol + S-Adenosyl-L-methionine => 2-Octaprenyl-3-methyl-6-methoxy- 1,4-benzoquinol + S-Adenosyl-L-homocysteine + H+ | cytosol | 2.1.1.201 | - | -
2-Octaprenyl-3-methyl-6-methoxy-1,4-benzoquinol hydroxylase (anaerobic) | 2-Octaprenyl-3-methyl-6-methoxy- 1,4-benzoquinol + 2 ATP + 3 H2O + NAD+ => 2-Octaprenyl-3-methyl-5-hydroxy-6-methoxy-1,4-benzoquinol + 2 ADP + 3 H+ + NADH + 2 phosphate | cytosol | 1.14.13.- | - | -
3-Dimethylubiquinonol 3-methyltransferase | 2-Octaprenyl-3-methyl-5-hydroxy-6-methoxy-1,4-benzoquinol + S-Adenosyl-L-methionine => S-Adenosyl-L-homocysteine + H+ + Ubiquinol-8 | cytosol | 2.1.1.64 | - | -
S-adenosylmethione:2-demthylmenaquinone methyltransferase (menaquinone 7), reversed | S-Adenosyl-L-homocysteine + H+ + Menaquinone 7 => 2-Demethylmenaquinone 7 + S-Adenosyl-L-methionine | cytosol | 2.1.1.163 | - | -
1,4-dihydroxy-2-naphthoate polyprenyltransferase | 2-Demethylmenaquinone 7 + CO2 + NADH + Diphosphate => 1,4-Dihydroxy-2-naphthoate + all-trans-Heptaprenyl diphosphate + NAD+ | cytosol | 2.5.1.74 | - | -
1,4-dihydroxy-2-naphthoate octaprenyltransferase | 1,4-Dihydroxy-2-naphthoate + H+ + all-trans-Octaprenyl diphosphate => 2-Demethylmenaquinol 8 + CO2 + Diphosphate | cytosol | 2.5.1.74 | - | -
S-adenosylmethione:2-demthylmenaquinole methyltransferase (menaquinone 8) | 2-Demethylmenaquinol 8 + S-Adenosyl-L-methionine => S-Adenosyl-L-homocysteine + H+ + Menaquinol 8 | cytosol | 2.1.1.163 | - | -

Subsystem: Ubiquinone and other terpenoid-quinone biosynthesis